Upstream protein: FBL
Organism: Homo sapiens
Modification: phosphorylation
Evidence: text mining, prediction, high-throughput screens or automatic expansion of pathway diagrams; not curated as such by hand; the effect may be indirect
Protein name: rRNA 2'-O-methyltransferase fibrillarin

Proteins and sites reported downstream:
- CAV1: Tyr14 [REACH; PMID 30638115]